MapMan bin: Protein homeostasis > ubiquitin-proteasome system > N-degron pathways > Pro/N-degron pathway > GID ubiquitination complex > component GID9
Species: Acer truncatum
Database: MapMan bin assignment (PLAZA 5.0)
Identifier: 19.2.1.3.1.9
Parent bin: Protein homeostasis > ubiquitin-proteasome system > N-degron pathways > Pro/N-degron pathway > GID ubiquitination complex

Genes assigned to this bin (1):
- Atru.BG.269.p
